Valine, leucine and isoleucine biosynthesis - Allochromatium vinosum
KEGG pathway alv00290
Organism: Allochromatium vinosum (Prokaryotes > Bacteria > other Gammaproteobacteria > Allochromatium)
Genes are placed on KEGG's reference pathway by orthology. The organism may not use every step.
Class: Metabolism > Amino acid metabolism

## Valine/isoleucine biosynthesis, pyruvate => valine / 2-oxobutanoate => isoleucine (module M00019, complete in this genome)
(1) Pyruvate => (S)-2-Acetolactate. (S)-2-Acetolactate + CO2 <=> 2 Pyruvate (R00226, EC 2.2.1.6). Catalysed by acetolactate synthase I/II/III large subunit: Alvin_0948, Alvin_2602; acetolactate synthase I/III small subunit: Alvin_0949.
(2) (S)-2-Acetolactate <=> 3-Hydroxy-3-methyl-2-oxobutanoic acid (R05071, EC 1.1.1.86). Catalysed by ketol-acid reductoisomerase: Alvin_0950.
(3) 3-Hydroxy-3-methyl-2-oxobutanoic acid <=> (R)-2,3-Dihydroxy-3-methylbutanoate. (R)-2,3-Dihydroxy-3-methylbutanoate + NADP+ <=> 3-Hydroxy-3-methyl-2-oxobutanoic acid + NADPH + H+ (R04440, EC 1.1.1.86). Catalysed by ketol-acid reductoisomerase: Alvin_0950.
  Alternative to steps 2-3: (S)-2-Acetolactate => (R)-2,3-Dihydroxy-3-methylbutanoate. (R)-2,3-Dihydroxy-3-methylbutanoate + NADP+ <=> (S)-2-Acetolactate + NADPH + H+ (R04439, EC 1.1.1.86). Catalysed by ketol-acid reductoisomerase: Alvin_0950.
(4) (R)-2,3-Dihydroxy-3-methylbutanoate => 3-Methyl-2-oxobutanoic acid. (R)-2,3-Dihydroxy-3-methylbutanoate <=> 3-Methyl-2-oxobutanoic acid + H2O (R04441, EC 4.2.1.9). Catalysed by dihydroxy-acid dehydratase: Alvin_1925.
(5) 3-Methyl-2-oxobutanoic acid => L-Valine. L-Valine + 2-Oxoglutarate <=> 3-Methyl-2-oxobutanoic acid + L-Glutamate (R01214, EC 2.6.1.42). Catalysed by branched-chain amino acid aminotransferase: Alvin_2102.
(6) New starting compound: 2-Oxobutanoate => (S)-2-Aceto-2-hydroxybutanoate. Pyruvate + 2-Oxobutanoate <=> (S)-2-Aceto-2-hydroxybutanoate + CO2 (R08648, EC 2.2.1.6). Catalysed by acetolactate synthase I/II/III large subunit: Alvin_0948, Alvin_2602; acetolactate synthase I/III small subunit: Alvin_0949.
(7) (S)-2-Aceto-2-hydroxybutanoate <=> (R)-3-Hydroxy-3-methyl-2-oxopentanoate (R05069, EC 1.1.1.86). Catalysed by ketol-acid reductoisomerase: Alvin_0950.
(8) (R)-3-Hydroxy-3-methyl-2-oxopentanoate <=> (R)-2,3-Dihydroxy-3-methylpentanoate. (R)-2,3-Dihydroxy-3-methylpentanoate + NADP+ <=> (R)-3-Hydroxy-3-methyl-2-oxopentanoate + NADPH + H+ (R05068, EC 1.1.1.86). Catalysed by ketol-acid reductoisomerase: Alvin_0950.
(9) (R)-2,3-Dihydroxy-3-methylpentanoate => (S)-3-Methyl-2-oxopentanoic acid. (R)-2,3-Dihydroxy-3-methylpentanoate <=> (S)-3-Methyl-2-oxopentanoic acid + H2O (R05070, EC 4.2.1.9). Catalysed by dihydroxy-acid dehydratase: Alvin_1925.
(10) (S)-3-Methyl-2-oxopentanoic acid => L-Isoleucine. L-Isoleucine + 2-Oxoglutarate <=> (S)-3-Methyl-2-oxopentanoic acid + L-Glutamate (R02199, EC 2.6.1.42). Catalysed by branched-chain amino acid aminotransferase: Alvin_2102.

## Isoleucine biosynthesis, pyruvate => 2-oxobutanoate (module M00535, complete in this genome)
(1) Pyruvate => (R)-2-Methylmalate. Acetyl-CoA + Pyruvate + H2O <=> (R)-2-Methylmalate + CoA (R07399, EC 2.3.3.21). Catalysed by (R)-citramalate synthase: Alvin_2959.
(2) (R)-2-Methylmalate => 2-Methylmaleate. (R)-2-Methylmalate <=> 2-Methylmaleate + H2O (R03896, EC 4.2.1.35). Catalysed by 3-isopropylmalate/(R)-2-methylmalate dehydratase large subunit: Alvin_1608; 3-isopropylmalate/(R)-2-methylmalate dehydratase small subunit: Alvin_1607.
(3) 2-Methylmaleate => D-erythro-3-Methylmalate. 2-Methylmaleate + H2O <=> D-erythro-3-Methylmalate (R03898, EC 4.2.1.35). Catalysed by 3-isopropylmalate/(R)-2-methylmalate dehydratase large subunit: Alvin_1608; 3-isopropylmalate/(R)-2-methylmalate dehydratase small subunit: Alvin_1607.
(4) D-erythro-3-Methylmalate => 2-Oxobutanoate. 2-Oxobutanoate + CO2 + NADH + H+ <=> D-erythro-3-Methylmalate + NAD+ (R00994, EC 1.1.1.85). Catalysed by 3-isopropylmalate dehydrogenase: Alvin_1606.

## Leucine biosynthesis, 2-oxoisovalerate => 2-oxoisocaproate (module M00432, complete in this genome)
(1) 3-Methyl-2-oxobutanoic acid + Acetyl-CoA => alpha-Isopropylmalate. alpha-Isopropylmalate + CoA <=> Acetyl-CoA + 3-Methyl-2-oxobutanoic acid + H2O (R01213, EC 2.3.3.13). Catalysed by 2-isopropylmalate synthase: Alvin_0356, Alvin_1379.
(2) alpha-Isopropylmalate <=> (2R,3S)-3-Isopropylmalate. alpha-Isopropylmalate <=> 2-Isopropylmaleate + H2O (R03968, EC 4.2.1.33). Catalysed by 3-isopropylmalate/(R)-2-methylmalate dehydratase large subunit: Alvin_1608; 3-isopropylmalate/(R)-2-methylmalate dehydratase small subunit: Alvin_1607. Then: (2R,3S)-3-Isopropylmalate <=> 2-Isopropylmaleate + H2O (R04001, EC 4.2.1.33). Catalysed by 3-isopropylmalate/(R)-2-methylmalate dehydratase large subunit: Alvin_1608; 3-isopropylmalate/(R)-2-methylmalate dehydratase small subunit: Alvin_1607.
(3) (2R,3S)-3-Isopropylmalate => 4-Methyl-2-oxopentanoate. (2R,3S)-3-Isopropylmalate + NAD+ <=> (2S)-2-Isopropyl-3-oxosuccinate + NADH + H+ (R04426, EC 1.1.1.85). Catalysed by 3-isopropylmalate dehydrogenase: Alvin_1606. Then: 4-Methyl-2-oxopentanoate + CO2 <=> (2S)-2-Isopropyl-3-oxosuccinate (R01652). Non-enzymatic.

## Further reactions
  L-Threonine => 2-Oxobutanoate. L-Threonine <=> 2-Oxobutanoate + Ammonia (R00996, EC 4.3.1.19). Catalysed by threonine dehydratase: Alvin_2212.
  L-Leucine <=> 4-Methyl-2-oxopentanoate. L-Leucine + 2-Oxoglutarate <=> 4-Methyl-2-oxopentanoate + L-Glutamate (R01090, EC 2.6.1.42). Catalysed by branched-chain amino acid aminotransferase: Alvin_2102.

## Modules complete in this genome
  Valine/isoleucine biosynthesis, pyruvate => valine / 2-oxobutanoate => isoleucine (M00019)
  Isoleucine biosynthesis, pyruvate => 2-oxobutanoate (M00535)
  Isoleucine biosynthesis, threonine => 2-oxobutanoate => isoleucine (M00570)
  Leucine biosynthesis, 2-oxoisovalerate => 2-oxoisocaproate (M00432)
